# Carbon fixation in photosynthetic organisms - Myroides profundi
KEGG pathway mpw00710
Organism: Myroides profundi (Prokaryotes > Bacteria > Bacteroidota > Myroides)
Derived from the reference map by orthology, which does not show that the pathway is active here.
Class: Metabolism > Energy metabolism

## Reductive pentose phosphate cycle (Calvin cycle) (module M00165, partly present)
1. CO2 + D-Ribulose 1,5-bisphosphate => 3-Phospho-D-glycerate. Reaction R00024. No gene is listed for this step.
2. 3-Phospho-D-glycerate => 3-Phospho-D-glyceroyl phosphate. ATP + 3-Phospho-D-glycerate <=> ADP + 3-Phospho-D-glyceroyl phosphate (R01512, EC 2.7.2.3). Catalysed by phosphoglycerate kinase: MPR_0026.
3. 3-Phospho-D-glyceroyl phosphate => D-Glyceraldehyde 3-phosphate. D-Glyceraldehyde 3-phosphate + Orthophosphate + NAD+ <=> 3-Phospho-D-glyceroyl phosphate + NADH + H+ (R01061, EC 1.2.1.12). Catalysed by glyceraldehyde 3-phosphate dehydrogenase (phosphorylating): MPR_1028, MPR_0909, MPR_1398.
4. D-Glyceraldehyde 3-phosphate <=> Glycerone phosphate (R01015, EC 5.3.1.1). Catalysed by triosephosphate isomerase (TIM): MPR_2604.
5. D-Glyceraldehyde 3-phosphate + Glycerone phosphate => D-Fructose 1,6-bisphosphate. D-Fructose 1,6-bisphosphate <=> Glycerone phosphate + D-Glyceraldehyde 3-phosphate (R01068, EC 4.1.2.13). Catalysed by fructose-bisphosphate aldolase, class II: MPR_0629.
6. D-Fructose 1,6-bisphosphate => D-Fructose 6-phosphate. D-Fructose 1,6-bisphosphate + H2O <=> D-Fructose 6-phosphate + Orthophosphate (R00762, EC 3.1.3.11). Catalysed by fructose-1,6-bisphosphatase I: MPR_0199.
7. D-Fructose 6-phosphate + D-Glyceraldehyde 3-phosphate <=> D-Erythrose 4-phosphate + D-Xylulose 5-phosphate (R01067, EC 2.2.1.1). Catalysed by transketolase: MPR_2857, MPR_2858.
8. D-Erythrose 4-phosphate + Glycerone phosphate => Sedoheptulose 1,7-bisphosphate. Sedoheptulose 1,7-bisphosphate <=> Glycerone phosphate + D-Erythrose 4-phosphate (R01829, EC 4.1.2.13). Catalysed by fructose-bisphosphate aldolase, class II: MPR_0629.
9. From the product of step 7: D-Erythrose 4-phosphate + D-Fructose 6-phosphate => Sedoheptulose 7-phosphate + D-Glyceraldehyde 3-phosphate. Sedoheptulose 7-phosphate + D-Glyceraldehyde 3-phosphate <=> D-Erythrose 4-phosphate + D-Fructose 6-phosphate (R08575, EC 2.2.1.2). Catalysed by transaldolase: MPR_1743.
10. From the product of step 8: Sedoheptulose 1,7-bisphosphate => Sedoheptulose 7-phosphate. Reaction R01845. No gene is listed for this step.
11. Sedoheptulose 7-phosphate + D-Glyceraldehyde 3-phosphate <=> D-Ribose 5-phosphate + D-Xylulose 5-phosphate (R01641, EC 2.2.1.1). Catalysed by transketolase: MPR_2857, MPR_2858.
12. D-Ribose 5-phosphate <=> D-Ribulose 5-phosphate (R01056, EC 5.3.1.6). Catalysed by ribose 5-phosphate isomerase B: MPR_0004.
13. From the product of step 11: D-Xylulose 5-phosphate => D-Ribulose 5-phosphate. D-Ribulose 5-phosphate <=> D-Xylulose 5-phosphate (R01529, EC 5.1.3.1). Catalysed by ribulose-phosphate 3-epimerase: MPR_3288.
14. D-Ribulose 5-phosphate => D-Ribulose 1,5-bisphosphate. Reaction R01523. No gene is listed for this step.

## Further reactions
* Oxaloacetate => (S)-Malate. (S)-Malate + NAD+ <=> Oxaloacetate + NADH + H+ (R00342, EC 1.1.1.37). Catalysed by malate dehydrogenase: MPR_1249.
* Oxaloacetate => Phosphoenolpyruvate. ATP + Oxaloacetate <=> ADP + Phosphoenolpyruvate + CO2 (R00341, EC 4.1.1.49). Catalysed by phosphoenolpyruvate carboxykinase (ATP): MPR_3338.
* (S)-Malate <=> Pyruvate + CO2. (S)-Malate + NADP+ <=> Pyruvate + CO2 + NADPH + H+ (R00216, EC 1.1.1.40). Catalysed by malate dehydrogenase (oxaloacetate-decarboxylating)(NADP+): MPR_0534.
